GMP biosynthesis in Nothobranchius furzeri

Class: Purine metabolism. Proteins placed by automatic annotation (unreviewed entries).

Sub-pathway: GMP from XMP (L-Gln route)
Step 1 of 1: GMP synthase (glutamine-hydrolyzing) (EC 6.3.5.2). Genes: GMPS (A0A1A8ULW1)
  XMP + L-glutamine + ATP + H2O = GMP + L-glutamate + AMP + diphosphate + 2 H(+) [RHEA:11680]

Not placed at a step:
Other members. Genes: GMPS (A0A8C6M4Z5)
